Methylglyoxal degradation in Acinetobacter parvus DSM 16617 = CIP 108168

Class: Secondary metabolite metabolism. Proteins placed by automatic annotation (unreviewed entries).

Sub-pathway: (R)-lactate from methylglyoxal
Step 1 of 2: lactoylglutathione lyase (EC 4.4.1.5). Genes: F988_01455 (N8QCC8)
  (R)-S-lactoylglutathione = methylglyoxal + glutathione [RHEA:19069]
Step 2 of 2: hydroxyacylglutathione hydrolase (EC 3.1.2.6). Genes: gloB (F988_01839, N8QAZ3)
  an S-(2-hydroxyacyl)glutathione + H2O = a 2-hydroxy carboxylate + glutathione + H(+) [RHEA:21864]
